(R)-mevalonate biosynthesis in Tetrapisispora phaffii CBS 4417

Class: Metabolic intermediate biosynthesis. Proteins placed by automatic annotation (unreviewed entries).

Sub-pathway: (R)-mevalonate from acetyl-CoA
Step 3 of 3: hydroxymethylglutaryl-CoA reductase (NADPH) (EC 1.1.1.34). Genes: TPHA0B01590 (TPHA_0B01590, G8BPA1), TPHA0B00420 (TPHA_0B00420, G8BQB6)
  (R)-mevalonate + 2 NADP(+) + CoA = (3S)-3-hydroxy-3-methylglutaryl-CoA + 2 NADPH + 2 H(+) [RHEA:15989]
